Organism: Rickettsia australis str. Cutlack. Proteins placed by automatic annotation (unreviewed entries).

Sub-pathway: L-threonine from L-aspartate
Step 1 of 5: aspartate kinase (EC 2.7.2.4). Genes: MC5_02175 (H8K9U7)
  L-aspartate + ATP = 4-phospho-L-aspartate + ADP [RHEA:23776]
Step 2 of 5: aspartate-semialdehyde dehydrogenase (EC 1.2.1.11). Genes: asd (MC5_05765, H8K818)
  L-aspartate 4-semialdehyde + phosphate + NADP(+) = 4-phospho-L-aspartate + NADPH + H(+) [RHEA:24284]

Pathway: L-threonine biosynthesis (amino-acid biosynthesis) in Rickettsia australis str. Cutlack.
